Organism: Petunia axillaris
Source: MapMan bin assignment (PLAZA 5.0)

Genes assigned to this bin (3):
- Peaxi162Scf00017g03254
- Peaxi162Scf00091g00143
- Peaxi162Scf00365g00114

MapMan bin: Protein translocation > plasmodesmata intercellular trafficking > regulatory protein (MPB2C)
Identifier: 23.6.2
Parent bin: Protein translocation > plasmodesmata intercellular trafficking
